Arginine and proline metabolism in unclassified Lachnospiraceae (metagenomic species pangenome msp_1121)
Subsystem of Gut microbiome atlas model msp_1121, a genome-scale metabolic model of unclassified Lachnospiraceae (metagenomic species pangenome msp_1121). It holds 28 reactions.
The model file names no subsystems; reactions are grouped by the subsystem or pathway that their identifiers have in BiGG, VMH, KEGG or MetaCyc, so a group may be only a fragment of its pathway.

reaction | equation | compartment | EC | gene rule | PMID
rxn00395: L-Arginine iminohydrolase | H2O + L-Arginine => NH3 + Citrulline | cytosol | 3.5.3.6 | - | -
rxn14058: L-Arginine,NADPH:oxygen oxidoreductase (nitric-oxide-forming) | 3 NADPH + 4 O2 + 2 L-Arginine + 3 H+ <=> 4 H2O + 3 NADP + 2 Citrulline + 2 NO | cytosol | 1.14.13.39 | - | -
rxn00405: L-Arginine carboxy-lyase | L-Arginine + H+ => CO2 + Agmatine | cytosol | 4.1.1.19 | - | -
rxn00858: Agmatine amidinohydrolase | H2O + Agmatine => Urea + Putrescine | cytosol | 3.5.3.11 | - | -
rxn00855: Acetyl-CoA:alkane-alpha,omega-diamine N-acetyltransferase | Acetyl-CoA + Putrescine => CoA + H+ + N-Acetylputrescine | cytosol | 2.3.1.57 | - | -
rxn00853: N-Carbamoylputrescine amidohydrolase | H2O + 2 H+ + N-Carbamoylputrescine => CO2 + NH3 + Putrescine | cytosol | 3.5.1.53 | - | -
rxn01459: 4-Aminobutyraldehyde:NAD+ oxidoreductase | H2O + NADP + 4-Aminobutanal => NADPH + 2 H+ + GABA | cytosol | 1.2.1.3 | - | -
rxn01463: L-Histidine:4-aminobutanoate ligase (AMP-forming) | ATP + L-Histidine + GABA => PPi + AMP + Homocarnosine | cytosol | 6.3.2.11 | - | -
rxn01637: N2-Acetyl-L-ornithine:2-oxoglutarate aminotransferase | 2-Oxoglutarate + N-Acetylornithine <=> L-Glutamate + 2-Acetamido-5-oxopentanoate | cytosol | 2.6.1.11 | - | -
rxn00179: ATP:L-glutamate 5-phosphotransferase | ATP + L-Glutamate + H+ <=> ADP + L-Glutamyl 5-phosphate | cytosol | 2.7.2.11 | - | -
rxn02373: L-Glutamate-5-semialdehyde:NADP+ 5-oxidoreductase (phosphorylationg) | NADP + Phosphate + L-Glutamate5-semialdehyde <=> NADPH + L-Glutamyl 5-phosphate | cytosol | 1.2.1.41 | - | -
rxn00192: Acetyl-CoA:L-glutamate N-acetyltransferase | Acetyl-CoA + L-Glutamate => CoA + H+ + N-Acetyl-L-glutamate | cytosol | 2.3.1.1 | - | -
rxn01636: N2-Acetyl-L-ornithine:L-glutamate N-acetyltransferase | L-Glutamate + N-Acetylornithine <=> Ornithine + N-Acetyl-L-glutamate | cytosol | 2.3.1.35 | - | -
rxn00470: L-Ornithine carboxy-lyase | Ornithine + H+ => CO2 + Putrescine | cytosol | 4.1.1.17 | - | -
rxn00471: L-Ornithine ammonia-lyase(cyclizing) | Ornithine => NH3 + H+ + L-Proline | cytosol | 4.3.1.12 | - | -
rxn00929: L-Proline:NAD+ 5-oxidoreductase | NAD + L-Proline <=> NADH + H+ + 1-Pyrroline-5-carboxylate | cytosol | 1.5.1.2 | - | -
rxn00931: L-Proline:NADP+ 5-oxidoreductase | NADP + L-Proline <=> NADPH + H+ + 1-Pyrroline-5-carboxylate | cytosol | 1.5.1.2 | - | -
rxn01019: Carbamoyl-phosphate:L-ornithine carbamoyltransferase | Ornithine + Carbamoylphosphate => Phosphate + 2 H+ + Citrulline | cytosol | 2.1.3.3 | - | -
rxn01917: ATP:N-acetyl-L-glutamate 5-phosphotransferase | ATP + H+ + N-Acetyl-L-glutamate <=> ADP + n-acetylglutamyl-phosphate | cytosol | 2.7.2.8 | - | -
rxn02465: N-Acetyl-L-glutamate-5-semialdehyde:NADP+ 5-oxidoreductase | NADP + Phosphate + 2-Acetamido-5-oxopentanoate <=> NADPH + n-acetylglutamyl-phosphate | cytosol | 1.2.1.38 | - | -
rxn01851: 4-aminobutanal:NAD+ 1-oxidoreductase | H2O + NAD + 4-Aminobutanal => NADH + 2 H+ + GABA | cytosol | 1.2.1.19, 1.2.1.3 | - | -
rxn02029: 5-Aminopentanoate:lipoate oxidoreductase (cyclizing) | H+ + D-Proline + Dihydrolipoate => 5-Aminopentanoate + Lipoate | cytosol | 1.4.1.12, 1.21.4.1 | - | -
rxn02275: 4-Guanidinobutanamide amidohydrolase | H2O + 4-Guanidinobutanamide => NH3 + 4-Guanidinobutanoate | cytosol | 3.5.1.4 | - | -
rxn02356: trans-4-Hydroxy-L-proline:NAD+ 5-oxidoreductase | NAD + trans-4-Hydroxy-L-proline <=> NADH + H+ + 3-Hydroxy-L-1-pyrroline-5-carboxylate | cytosol | 1.5.1.2, 1.5.1.12 | - | -
rxn02358: trans-4-Hydroxy-L-proline:NADP+ 5-oxidoreductase | NADP + trans-4-Hydroxy-L-proline <=> NADPH + H+ + 3-Hydroxy-L-1-pyrroline-5-carboxylate | cytosol | 1.5.1.2, 1.5.1.12 | - | -
rxn03423: N4-Acetylaminobutanal:NAD+ oxidoreductase | H2O + NAD + N4-Acetylaminobutanal => NADH + 2 H+ + 4-Acetamidobutanoate | cytosol | 1.2.1.3 | - | -
rxn05124 | H2O + O2 + gamma-L-Glutamylputrescine => NH3 + H2O2 + gamma-glutamyl-gamma-butyraldehyde | cytosol | 1.4.3.- | - | -
rxn11731: L-arginine:pyruvate aminotransferase | Pyruvate + L-Arginine <=> L-Alanine + 2-Oxo-5-guanidinopentanoate | cytosol | 2.6.1.84 | - | -